Organism: Capsicum annuum
Source: MapMan bin assignment (PLAZA 5.0)

Genes assigned to this bin (1):
- CAN.G475.29

MapMan bin: Amino acid metabolism > biosynthesis > glutamate family > glutamate-derived amino acids > arginine > argininosuccinate lyase
Identifier: 4.1.1.1.2.4
Parent bin: Amino acid metabolism > biosynthesis > glutamate family > glutamate-derived amino acids > arginine
